ECM-receptor interaction - Panthera pardus (leopard)
KEGG pathway ppad04512
Organism: Panthera pardus (leopard) (Eukaryotes > Animals > Mammals > Carnivora)
The steps and any description are KEGG's general ones. This genome's genes are matched to them by orthology.
Class: Environmental Information Processing > Signaling molecules and interaction

[Interactions and regulation (reference wiring, genes placed by orthology)]
- COL1A1 group (COL1A1, COL1A2, COL2A1, COL4A6, COL4A5, COL4A1, COL4A2, COL4A4, COL4A3, COL6A2, COL6A1, COL6A5, COL6A6, COL6A3, COL9A1, COL9A3, COL9A2, 109258923 [COL6A]) activates the complex of ITGB1 + ITGA1.
- LAMC1 group (LAMC1, LAMB1, LAMA1, LAMA2, LAMA5, LAMA3, LAMA4, LAMB2, LAMB3, LAMB4, LAMC2, LAMC3) activates the complex of ITGB1 + ITGA1.
- COL1A1 group activates the complex of ITGA2 + ITGB1.
- LAMC1 group activates the complex of ITGA2 + ITGB1.
- FN1 activates the complex of ITGA8 + ITGB1.
- VTN activates the complex of ITGA8 + ITGB1.
- TNN group (TNN, TNR, TNXB, TNC) activates the complex of ITGA8 + ITGB1.
- The complex of NPNT + FREM1/FREM2 + FRAS1 activates the complex of ITGA8 + ITGB1.
- VTN activates ITGAV.
- FN1 activates ITGAV.
- VWF activates ITGAV.
- SPP1/109261967 [SPP1] activates ITGAV.
- IBSP activates ITGAV.
- DMP1 activates ITGAV.
- MEPE activates ITGAV.
- COL1A1 group activates CD44.
- CD44 is linked to Hyaluronic acid via Hyaluronic acid.
- FN1 activates CD44.
- LAMC1 group activates CD44.
- COL1A1 group activates SDC1/SDC4.
- FN1 activates SDC1/SDC4.
- CHAD activates the complex of ITGA2 + ITGB1.
- LAMC1 group activates the complex of ITGA3 + ITGB1.
- RELN activates the complex of ITGA3 + ITGB1.
- THBS1 group (THBS1, THBS2, COMP, THBS3, THBS4) activates the complex of ITGA3 + ITGB1.
- COL1A1 group activates the complex of ITGA3 + ITGB1.
- TNN group activates the complex of ITGA9 + ITGB1.
- SPP1/109261967 [SPP1] activates the complex of ITGA9 + ITGB1.
- COL1A1 group activates the complex of ITGA9 + ITGB1.
- LAMC1 group activates the complex of ITGA9 + ITGB1.
- TNN group activates ITGAV.
- THBS1 group activates ITGAV.
- VTN activates ITGA2B.
- FN1 activates ITGA2B.
- VWF activates ITGA2B.
- THBS1 group activates ITGA2B.
- THBS1 group activates SDC1/SDC4.
- TNN group activates SDC1/SDC4.
- LAMC1 group activates SV2A/SV2B/SV2C.
- FN1 activates the complex of ITGA3 + ITGB1.
- FN1 activates the complex of ITGA4 + ITGB1.
- SPP1/109261967 [SPP1] activates the complex of ITGA4 + ITGB1.
- COL1A1 group activates the complex of ITGA10 + ITGB1.
- COL1A1 group activates the complex of ITGA11 + ITGB1.
- FN1 activates the complex of ITGAV + ITGB1.
- VTN activates the complex of ITGAV + ITGB5.
- IBSP activates the complex of ITGAV + ITGB5.
- SPP1/109261967 [SPP1] activates the complex of ITGAV + ITGB5.
- FN1 activates the complex of ITGB6 + ITGAV.
- THBS1 group activates CD36.
- VWF activates the complex of GP9 + GP1BB + GP1BA + GP5.
- COL1A1 group activates GP6.
- FN1 activates the complex of ITGA5 + ITGB1.
- LAMC1 group activates the complex of ITGA6 + ITGB1.
- SPP1/109261967 [SPP1] activates the complex of ITGAV + ITGB1.
- VTN activates the complex of ITGAV + ITGB1.
- DSPP activates the complex of ITGAV + ITGB1.
- TNN group activates the complex of ITGB6 + ITGAV.
- COL1A1 group activates the complex of ITGB8 + ITGAV.
- FN1 activates the complex of ITGB8 + ITGAV.
- LAMC1 group activates the complex of ITGB8 + ITGAV.
- DSPP activates the complex of ITGB6 + ITGAV.
- LAMC1 group activates DAG1.
- AGRN activates DAG1.
- HSPG2 activates DAG1.
- THBS1 group activates CD47.
- LAMC1 group activates the complex of ITGA7 + ITGB1.
- FN1 activates the complex of ITGA4 + ITGB7.
- VTN activates the complex of ITGB8 + ITGAV.
- LAMC1 group activates the complex of ITGB4 + ITGA6.
- HMMR is linked to Hyaluronic acid via Hyaluronic acid.

[Genes]
- VWF (109276146): von Willebrand factor [K03900]
- THBS2 (109245441): thrombospondin-2 isoform X1 [K04659]
- COMP (109247641): cartilage oligomeric matrix protein [K04659]
- THBS3 (109256247): thrombospondin-3 isoform X1 [K04659]
- THBS4 (109274929): thrombospondin-4 [K04659]
- LAMC1 (109253964): laminin subunit gamma-1 isoform X1 [K05635]
- LAMB1 (109268056): laminin subunit beta-1 [K05636]
- LAMA1 (109248611): laminin subunit alpha-1 isoform X1 [K05637]
- LAMA2 (109260619): laminin subunit alpha-2 [K05637]
- FN1 (109265107): fibronectin isoform X1 [K05717]
- ITGB1 (109276308): integrin beta-1 isoform X1 [K05719]
- COL1A1 (109247299): collagen alpha-1(I) chain isoform X1 [K06236]
- COL1A2 (109263702): collagen alpha-2(I) chain isoform X1 [K06236]
- COL4A6 (109253654): collagen alpha-6(IV) chain isoform X1 [K06237]
- COL4A5 (109253658): collagen alpha-5(IV) chain isoform X1 [K06237]
- COL4A1 (109263959): collagen alpha-1(IV) chain [K06237]
- COL4A2 (109264069): collagen alpha-2(IV) chain isoform X1 [K06237]
- COL4A4 (109264961): collagen alpha-4(IV) chain isoform X1 [K06237]
- COL4A3 (109264962): collagen alpha-3(IV) chain isoform X1 [K06237]
- COL6A2 (109258089): collagen alpha-2(VI) chain isoform X1 [K06238]
- COL6A1 (109258106): collagen alpha-1(VI) chain [K06238]
- 109258923: collagen alpha-4(VI) chain-like isoform X1 [K06238]
- COL6A5 (109258949): collagen alpha-5(VI) chain isoform X1 [K06238]
- COL6A6 (109258972): collagen alpha-6(VI) chain [K06238]
- COL6A3 (109264846): collagen alpha-3(VI) chain isoform X1 [K06238]
- LAMA5 (109253358): laminin subunit alpha-5 [K06240]
- LAMA3 (109276486): laminin subunit alpha-3 isoform X1 [K06240]
- LAMA4 (109263563): LOW QUALITY PROTEIN: laminin subunit alpha-4 [K06241]
- LAMB2 (109247785): laminin subunit beta-2 [K06243]
- LAMB3 (109255133): laminin subunit beta-3 [K06244]
- LAMB4 (109268053): laminin subunit beta-4 [K06245]
- LAMC2 (109253935): laminin subunit gamma-2 [K06246]
- LAMC3 (109249948): laminin subunit gamma-3 [K06247]
- CHAD (109247288): chondroadherin [K06248]
- RELN (109268114): reelin isoform X1 [K06249; EC 3.4.21.-]
- 109261967: osteopontin [K06250]
- SPP1 (109276169): osteopontin isoform X1 [K06250]
- VTN (109251863): vitronectin [K06251]
- TNN (109252955): tenascin-N isoform X1 [K06252]
- TNR (109253015): tenascin-R [K06252]
- TNXB (109260500): tenascin-X isoform X1 [K06252]
- TNC (109269912): tenascin isoform X1 [K06252]
- IBSP (109276234): bone sialoprotein 2 [K06253]
- AGRN (109273904): agrin [K06254]
- HSPG2 (109274267): basement membrane-specific heparan sulfate proteoglycan core protein [K06255]
- CD44 (109279176): CD44 antigen isoform X1 [K06256]
- SDC1 (109268014): syndecan-1 [K06257]
- SV2A (109257060): MFS transporter, VNT family, synaptic vesicle glycoprotein 2 [K06258]
- SV2B (109273391): MFS transporter, VNT family, synaptic vesicle glycoprotein 2 [K06258]
- SV2C (109274979): MFS transporter, VNT family, synaptic vesicle glycoprotein 2 [K06258]
- CD36 (109268146): platelet glycoprotein 4 [K06259]
- GP5 (109266580): platelet glycoprotein V [K06260]
- GP1BA (109246019): LOW QUALITY PROTEIN: platelet glycoprotein Ib alpha chain [K06261]
- GP1BB (109258642): platelet glycoprotein Ib beta chain [K06262]
- GP9 (109256073): platelet glycoprotein IX [K06263]
- GP9 (109256074): platelet glycoprotein IX [K06263]
- GP6 (109259935): platelet glycoprotein VI isoform X1 [K06264]
- DAG1 (109247807): dystroglycan 1 [K06265]
- CD47 (109266350): CD47 antigen (Rh-related antigen, integrin-associated signal transducer) [K06266]
- HMMR (109267445): hyaluronan mediated motility receptor [K06267]
- ITGA2B (109258195): integrin alpha-IIb [K06476]
- ITGA1 (109275894): integrin alpha-1 isoform X1 [K06480]
- ITGA2 (109275896): integrin alpha-2 [K06481]
- ITGA3 (109247309): integrin alpha-3 isoform X1 [K06482]
- ITGA4 (109273952): integrin alpha-4 isoform X1 [K06483]
- ITGA5 (109249251): integrin alpha-5 [K06484]
- ITGA6 (109273006): integrin alpha-6 isoform X1 [K06485]
- ITGAV (109274234): integrin alpha-V [K06487]
- ITGB4 (109276923): integrin beta-4 isoform X1 [K06525]
- ITGA7 (109270291): integrin alpha-7 isoform X1 [K06583]
- ITGA8 (109273690): integrin alpha-8 [K06584]
- ITGA9 (109248733): integrin alpha-9 [K06585]
- ITGA10 (109259168): integrin alpha-10 isoform X1 [K06586]
- ITGA11 (109262786): integrin alpha-11 isoform X1 [K06587]
- ITGB5 (109266512): integrin beta-5 isoform X1 [K06588]
- ITGB6 (109271789): integrin beta-6 isoform X1 [K06589]
- ITGB7 (109249190): integrin beta-7 [K06590]
- ITGB8 (109263803): integrin beta-8 [K06591]
- NPNT (109247667): nephronectin [K06824]
- COL9A1 (109248201): collagen alpha-1(IX) chain [K08131]
- COL9A3 (109253350): collagen alpha-3(IX) chain [K08131]
- COL9A2 (109254858): collagen alpha-2(IX) chain isoform X1 [K08131]
- SDC4 (109272379): syndecan 4 [K16338]
- THBS1 (109263182): thrombospondin-1 [K16857]
- COL2A1 (109249029): collagen alpha-1(II) chain isoform X1 [K19719]
- DMP1 (109276206): dentin matrix acidic phosphoprotein 1 [K23328]
- FRAS1 (109277167): extracelluar matrix protein FRAS1 [K23379]
- FREM1 (109247089): FRAS1-related extracellular matrix protein 1 isoform X1 [K23380]
- FREM2 (109266025): FRAS1-related extracellular matrix protein 2 isoform X1 [K23380]
- DSPP (109276185): dentin sialophosphoprotein [K23573]
- MEPE (109275260): matrix extracellular phosphoglycoprotein [K26442]
